Pathway: Carbon fixation in photosynthetic organisms - Pseudoalteromonas piscicida
KEGG pathway ppis00710
Organism: Pseudoalteromonas piscicida (Prokaryotes > Bacteria > other Gammaproteobacteria > Pseudoalteromonas)
Derived from the reference map by orthology, which does not show that the pathway is active here.
Class: Metabolism > Energy metabolism

Reductive pentose phosphate cycle (Calvin cycle) (module M00165, partly present)
1. CO2 + D-Ribulose 1,5-bisphosphate => 3-Phospho-D-glycerate. Reaction R00024. No gene is listed for this step.
2. 3-Phospho-D-glycerate => 3-Phospho-D-glyceroyl phosphate. ATP + 3-Phospho-D-glycerate <=> ADP + 3-Phospho-D-glyceroyl phosphate (R01512, EC 2.7.2.3). Catalysed by phosphoglycerate kinase: pgk (B1L02_02030).
3. 3-Phospho-D-glyceroyl phosphate => D-Glyceraldehyde 3-phosphate. D-Glyceraldehyde 3-phosphate + Orthophosphate + NAD+ <=> 3-Phospho-D-glyceroyl phosphate + NADH + H+ (R01061, EC 1.2.1.12). Catalysed by glyceraldehyde 3-phosphate dehydrogenase (phosphorylating): gap (B1L02_09470), gap (B1L02_09645).
4. D-Glyceraldehyde 3-phosphate <=> Glycerone phosphate (R01015, EC 5.3.1.1). Catalysed by triosephosphate isomerase (TIM): B1L02_06360.
5. D-Glyceraldehyde 3-phosphate + Glycerone phosphate => D-Fructose 1,6-bisphosphate. D-Fructose 1,6-bisphosphate <=> Glycerone phosphate + D-Glyceraldehyde 3-phosphate (R01068, EC 4.1.2.13). Catalysed by fructose-bisphosphate aldolase, class II: B1L02_02035.
6. D-Fructose 1,6-bisphosphate => D-Fructose 6-phosphate. D-Fructose 1,6-bisphosphate + H2O <=> D-Fructose 6-phosphate + Orthophosphate (R00762, EC 3.1.3.11). Catalysed by fructose-1,6-bisphosphatase I: B1L02_16445.
7. D-Fructose 6-phosphate + D-Glyceraldehyde 3-phosphate <=> D-Erythrose 4-phosphate + D-Xylulose 5-phosphate (R01067, EC 2.2.1.1). Catalysed by transketolase: tkt (B1L02_02815), B1L02_10995.
8. D-Erythrose 4-phosphate + Glycerone phosphate => Sedoheptulose 1,7-bisphosphate. Sedoheptulose 1,7-bisphosphate <=> Glycerone phosphate + D-Erythrose 4-phosphate (R01829, EC 4.1.2.13). Catalysed by fructose-bisphosphate aldolase, class II: B1L02_02035.
9. From the product of step 7: D-Erythrose 4-phosphate + D-Fructose 6-phosphate => Sedoheptulose 7-phosphate + D-Glyceraldehyde 3-phosphate. Sedoheptulose 7-phosphate + D-Glyceraldehyde 3-phosphate <=> D-Erythrose 4-phosphate + D-Fructose 6-phosphate (R08575, EC 2.2.1.2). Catalysed by transaldolase: tal (B1L02_03445).
10. From the product of step 8: Sedoheptulose 1,7-bisphosphate => Sedoheptulose 7-phosphate. Reaction R01845. No gene is listed for this step.
11. Sedoheptulose 7-phosphate + D-Glyceraldehyde 3-phosphate <=> D-Ribose 5-phosphate + D-Xylulose 5-phosphate (R01641, EC 2.2.1.1). Catalysed by transketolase: tkt, B1L02_10995.
12. D-Ribose 5-phosphate <=> D-Ribulose 5-phosphate (R01056, EC 5.3.1.6). Catalysed by ribose 5-phosphate isomerase A: B1L02_03245.
13. From the product of step 11: D-Xylulose 5-phosphate => D-Ribulose 5-phosphate. D-Ribulose 5-phosphate <=> D-Xylulose 5-phosphate (R01529, EC 5.1.3.1). Catalysed by ribulose-phosphate 3-epimerase: B1L02_15530.
14. D-Ribulose 5-phosphate => D-Ribulose 1,5-bisphosphate. ATP + D-Ribulose 5-phosphate <=> ADP + D-Ribulose 1,5-bisphosphate (R01523, EC 2.7.1.19). Catalysed by phosphoribulokinase: B1L02_15025.

Further reactions
* Oxaloacetate => (S)-Malate. (S)-Malate + NAD+ <=> Oxaloacetate + NADH + H+ (R00342, EC 1.1.1.37). Catalysed by malate dehydrogenase: B1L02_03235.
* Oxaloacetate => Phosphoenolpyruvate. ATP + Oxaloacetate <=> ADP + Phosphoenolpyruvate + CO2 (R00341, EC 4.1.1.49). Catalysed by phosphoenolpyruvate carboxykinase (ATP): B1L02_01835.
* (S)-Malate <=> Pyruvate + CO2. (S)-Malate + NADP+ <=> Pyruvate + CO2 + NADPH + H+ (R00216, EC 1.1.1.40). Catalysed by malate dehydrogenase (oxaloacetate-decarboxylating)(NADP+): B1L02_15610.
